Organism: Microbacterium hominis. Proteins placed by automatic annotation (unreviewed entries).

Sub-pathway: 1-deoxy-D-xylulose 5-phosphate from D-glyceraldehyde 3-phosphate and pyruvate
Step 1 of 1: 1-deoxy-D-xylulose-5-phosphate synthase (EC 2.2.1.7). Genes: dxs (RM52_09660, A0A0B4C8C5), dxs (HQM25_08815, A0A7D4PMC6)
  D-glyceraldehyde 3-phosphate + pyruvate + H(+) = 1-deoxy-D-xylulose 5-phosphate + CO2 [RHEA:12605]

Pathway: 1-deoxy-D-xylulose 5-phosphate biosynthesis (metabolic intermediate biosynthesis) in Microbacterium hominis.
